Heme synthesis in Pseudomonas fluorescens F113
Subsystem of AGORA2 Pseudomonas fluorescens F113, a genome-scale metabolic model of Pseudomonas fluorescens F113, version 2.01. It holds 9 reactions and 10 genes.
Reactions are grouped by the subsystem they have in other AGORA2 strains.

1. Ferrochelatase, Cytosol
   Fe2+ + Protoporphyrin → 2 H+ + Protoheme  (cytoplasm)
   Genes: PSF113_RS55370
   MetaNetX MNXR70157

2. Heme O synthase, EC 2.5.1.-
   Farnesyl diphosphate + H2O + Protoheme → Heme O + Diphosphate  (cytoplasm)
   Genes: PSF113_RS54950 or PSF113_RS30660
   MetaNetX MNXR83103

3. glutamate-1-semialdehyde aminotransferase, EC 5.4.3.8
   L-Glutamate 1-semialdehyde ⇌ 5-Amino-4-oxopentanoate  (cytoplasm)
   Genes: PSF113_RS56480
   MetaNetX MNXR2422

4. Porphobilinogen Synthase, EC 4.2.1.24
   2 5-Amino-4-oxopentanoate → 2 H2O + H+ + Porphobilinogen  (cytoplasm)
   Genes: PSF113_RS49940 or PSF113_RS59260
   Rhea 24067; KEGG R00036; MetaNetX MNXR103095

5. Hydroxymethylbilane Synthase, EC 2.5.1.61, 4.3.1.8
   H2O + 4 Porphobilinogen → Hydroxymethylbilane + 4 Ammonium  (cytoplasm)
   Genes: PSF113_RS59360 or PSF113_RS49070
   Rhea 13188; KEGG R00084; MetaNetX MNXR100658

6. Uroporphyrinogen-Iii Synthase, EC 4.2.1.75
   Hydroxymethylbilane → H2O + Uroporphyrinogen III  (cytoplasm)
   KEGG R03165; MetaNetX MNXR105139

7. Uroporphyrinogen Decarboxylase (Uroporphyrinogen Iii), EC 4.1.1.37
   4 H+ + Uroporphyrinogen III → 4 CO2 + Coproporphyrinogen III  (cytoplasm)
   Genes: PSF113_RS32485
   KEGG R03197; MetaNetX MNXR105140

8. Coproporphyrinogen Oxidase (O2 Required), EC 1.3.3.3
   Coproporphyrinogen III + 2 H+ + O2 → 2 CO2 + 2 H2O + Protoporphyrinogen IX  (cytoplasm)
   Genes: PSF113_RS30575
   Rhea 18260; KEGG R03220; MetaNetX MNXR96880

9. uroporphyrinogen decarboxylase (uroporphyrinogen I), EC 4.1.1.37
   UroporphyrinogenI + 4 H+ → 4 CO2 + Coproporphyrinogen I  (cytoplasm)
   Genes: PSF113_RS32485
   MetaNetX MNXR5289